# Coenzyme metabolism > NAD/NADP biosynthesis > NAD kinase

Organism: Oryza brachyantha
Source: MapMan bin assignment (PLAZA 5.0)

Genes assigned to this bin (4):
LOC102701636, LOC102712880, LOC102713406, LOC102716440

Identifier: 7.9.5
Parent bin: Coenzyme metabolism > NAD/NADP biosynthesis
